N-acetylneuraminate degradation in Ligilactobacillus aviarius

Class: Amino-sugar metabolism. Proteins placed by automatic annotation (unreviewed entries).

Sub-pathway: D-fructose 6-phosphate from N-acetylneuraminate
Step 5 of 5: glucosamine-6-phosphate deaminase (EC 3.5.99.6). Genes: nagB (LAV01_03230, A0A179C6V0)
  alpha-D-glucosamine 6-phosphate + H2O = beta-D-fructose 6-phosphate + NH4(+) [RHEA:12172]
